Pathway: Chloroalkane and chloroalkene degradation - Actinoplanes missouriensis
KEGG pathway ams00625
Organism: Actinoplanes missouriensis (Prokaryotes > Bacteria > Actinomycetota > Actinoplanes)
Derived from the reference map by orthology, which does not show that the pathway is active here.
Class: Metabolism > Xenobiotics biodegradation and metabolism

Reactions:
- Formaldehyde => Formate. Formaldehyde + NAD+ + H2O <=> Formate + NADH + H+ (R00604, EC 1.2.1.46). Catalysed by glutathione-independent formaldehyde dehydrogenase: AMIS_58190.
- 1,2-Dichloroethane => 2-Chloroethanol. 1,2-Dichloroethane + H2O <=> 2-Chloroethanol + Hydrochloric acid (R05284, EC 3.8.1.5). Catalysed by haloalkane dehalogenase: AMIS_27410.
- Chloroacetaldehyde => Chloroacetic acid. Chloroacetaldehyde + NAD+ + H2O <=> Chloroacetic acid + NADH + H+ (R05286, EC 1.2.1.3). Catalysed by aldehyde dehydrogenase (NAD+): AMIS_21720, AMIS_73930, AMIS_74700.
- Chloroacetic acid => Glycolate. Chloroacetic acid + H2O <=> Glycolate + Hydrochloric acid (R05287, EC 3.8.1.3). Catalysed by haloacetate dehalogenase: AMIS_40610.
- trans-1,3-Dichloropropene => trans-3-Chloro-2-propene-1-ol. trans-1,3-Dichloropropene + H2O <=> trans-3-Chloro-2-propene-1-ol + Hydrochloric acid (R05367, EC 3.8.1.5). Catalysed by haloalkane dehalogenase: AMIS_27410.
- trans-3-Chloro-2-propene-1-ol => trans-3-Chloroallyl aldehyde. trans-3-Chloro-2-propene-1-ol + NAD+ <=> trans-3-Chloroallyl aldehyde + NADH + H+ (R05233, EC 1.1.1.1). Catalysed by S-(hydroxymethyl)glutathione dehydrogenase / alcohol dehydrogenase: AMIS_21790, AMIS_31830; acetaldehyde dehydrogenase / alcohol dehydrogenase: AMIS_7250; alcohol dehydrogenase, propanol-preferring: AMIS_21590, AMIS_43130, AMIS_46280, AMIS_58950.
- trans-3-Chloroallyl aldehyde => trans-3-Chloroacrylic acid. trans-3-Chloroallyl aldehyde + H2O <=> trans-3-Chloroacrylic acid + 2 H+ (R05237, EC 1.2.1.3). Catalysed by aldehyde dehydrogenase (NAD+): AMIS_21720, AMIS_73930, AMIS_74700.
- cis-1,3-Dichloropropene => cis-3-Chloro-2-propene-1-ol. cis-1,3-Dichloropropene + H2O <=> cis-3-Chloro-2-propene-1-ol + Hydrochloric acid (R05368, EC 3.8.1.5). Catalysed by haloalkane dehalogenase: AMIS_27410.
- cis-3-Chloro-2-propene-1-ol => cis-3-Chloroallyl aldehyde. cis-3-Chloro-2-propene-1-ol + NAD+ <=> cis-3-Chloroallyl aldehyde + NADH + H+ (R05234, EC 1.1.1.1). Catalysed by S-(hydroxymethyl)glutathione dehydrogenase / alcohol dehydrogenase: AMIS_21790, AMIS_31830; acetaldehyde dehydrogenase / alcohol dehydrogenase: AMIS_7250; alcohol dehydrogenase, propanol-preferring: AMIS_21590, AMIS_43130, AMIS_46280, AMIS_58950.
- cis-3-Chloroallyl aldehyde => cis-3-Chloroacrylic acid. cis-3-Chloroallyl aldehyde + H2O <=> cis-3-Chloroacrylic acid + 2 H+ (R05238, EC 1.2.1.3). Catalysed by aldehyde dehydrogenase (NAD+): AMIS_21720, AMIS_73930, AMIS_74700.
